1,2-propanediol degradation in Oleidesulfovibrio alaskensis G20

Class: Polyol metabolism. Proteins placed by automatic annotation (unreviewed entries).

Member: phosphate propanoyltransferase (EC 2.3.1.222). Genes: Dde_3276 (Q30W76)
  propanoyl-CoA + phosphate = propanoyl phosphate + CoA [RHEA:28046]
